Pathway: Protein export - Rickettsia endosymbiont of Cimex lectularius
KEGG pathway rex03060
Organism: Rickettsia endosymbiont of Cimex lectularius (Prokaryotes > Bacteria > Alphaproteobacteria > Rickettsia)
Genes are placed on KEGG's reference pathway by orthology. The organism may not use every step.
Class: Genetic Information Processing > Folding, sorting and degradation

Genes
- secY (LF884_05705): (GenBank) preprotein translocase subunit SecY [K03076]
- secE (LF884_00695): (GenBank) preprotein translocase subunit SecE [K03073]
- secG (LF884_06060): (GenBank) preprotein translocase subunit SecG [K03075]
- secD (LF884_05315): (GenBank) protein translocase subunit SecD [K03072]
- secF (LF884_05935): (GenBank) protein translocase subunit SecF [K03074]
- yajC (LF884_05310): (GenBank) preprotein translocase subunit YajC [K03210]
- yidC (LF884_06690): (GenBank) membrane protein insertase YidC [K03217]
- secA (LF884_01230): (GenBank) preprotein translocase subunit SecA [K03070; EC 7.4.2.8]
- secB (LF884_01300): (GenBank) protein-export chaperone SecB [K03071]
- ffh (LF884_06085): (GenBank) signal recognition particle protein [K03106; EC 3.6.5.4]
- ftsY (LF884_03290): (GenBank) signal recognition particle-docking protein FtsY [K03110]
- LF884_02835: Sec-independent protein translocase subunit TatA [K03116]
- lepB (LF884_00965): (GenBank) signal peptidase I [K03100; EC 3.4.21.89]
- lspA (LF884_03205): (GenBank) signal peptidase II [K03101; EC 3.4.23.36]
